Organism: Zea mays HP301
Source: MaizeGDB_E2P2_HP301 E2P2 pathway table (computationally predicted pathway/genome database)

Reactions in order:
1. H+ + prephenate => 3-phenyl-2-oxopropanoate + H2O + CO2 (EC 4.2.1.51)
   enzyme: prephenate dehydratase, encoded by Zm00027ab013570, Zm00027ab327400, Zm00027ab402290
2. L-phenylalanine + 2-oxoglutarate <=> 3-phenyl-2-oxopropanoate + L-glutamate (EC 2.6.1.57)
   no enzyme is linked to this step in the database
   follows step 3
3. L-tyrosine + 3-phenyl-2-oxopropanoate <=> 3-(4-hydroxyphenyl)pyruvate + L-phenylalanine (EC 2.6.1.57)
   no enzyme is linked to this step in the database
   follows step 1
4. 3-(4-hydroxyphenyl)pyruvate + dioxygen => CO2 + homogentisate (EC 1.13.11.27)
   enzyme: 4-hydroxyphenylpyruvate dioxygenase, encoded by Zm00027ab236940, Zm00027ab309700

Genes (5): Zm00027ab013570, Zm00027ab327400, Zm00027ab402290, Zm00027ab236940, Zm00027ab309700

This is the pathway L-phenylalanine biosynthesis III (cytosolic, plants)

Identifier: PWY-7432
Pathway class: L-phenylalanine Biosynthesis
Evidence in the reference record: computational

Summary (from the reference record of this pathway):
Phenylalanine is one of the three proteinogenic aromatic amino acids produced only in plants and microorganisms which represents a central metabolite to which a major portion (~30%) of the carbon flux from photosynthesis is being directed [PMID 22554242]. Moreover, L-phenylalanine is precursor for a plethora of compounds which have been shown to be involved in plant defense (flavonoids - [PMID 11743081, 22404468]), signaling and protection (isoflavonoids - [PMID 12644640, 20921162]), reproduction (phenylpropanoids and volatiles - [PMID 20035037]) and general plant fitness (e.g. vitamin E - vitamin E biosynthesis (tocopherols); plastoquinone - plastoquinol-9 biosynthesis I; suberin - suberin monomers biosynthesis). The biosynthesis of L-phenylalanine has been known to comprise two major pathways, the pathway in plants via L-arogenate [PMID 20215586, 17726025] and the pathway via 2-oxo-3-phenylpropanoate utilized in microbes [PMID 15753077]. The plant pathway has been claimed to occur exclusively in plastids (reviewed in [PMID 22554242]). However, this all-plastidal paradigm was challenged when a cytosolic aromatic amino acid transaminase (PPY-AT) was detected in Petunia x hybrida which significantly contributed to the cellular L-phenylalanine biosynthesis. The PPY-AT was shown to exhibit an unusual substrate preference for L-tyrosine as amino donor and 2-oxo-3-phenylpropanoate as substrate forming L-phenylalanine and 4-hydroxyphenylpyruvate. Although PPY-AT also could utilize L-glutamate for L-phenylalanine formation the catalytic efficiency was clearly lower. The tyrosine:phenylpyruvate aminotransferase also catalyzed the corresponding reverse reactions with both co-substrates, i.e. 4-hydroxyphenylpyruvate and 2-oxoglutarate, respectively but with considerably less activity. The new cytosolic aromatic amino acid transaminase step was discussed as mediator for the interconnection of L-tyrosine catabolismus and L-phenylalanine anabolismus which will add another level of complexity to L-phenylalanine metabolism in plants [PMID 24270997]. The exactly same forward and reverse reactions were also carried out by a Cucumis melo aromatic amino acid transaminase [PMID 24270997] which had been previously reported to be involved in the formation of L-phenylalanine-derived volatiles in melon [PMID 20065117]. The generated 4-hydroxyphenylpyruvate produced in the forward reaction with 2-oxo-3-phenylpropanoate and L-tyrosine has been proposed to be involved in the formation of homogentisate which in turn for example feeds into vitamin E (tocopherols and tocotrienols) biosynthesis (e.g. vitamin E biosynthesis (tocotrienols)) [PMID 24270997]. The preceding enzymatic step in the pathway converting prephenate to 2-oxo-3-phenylpropanoate catalyzed by prephenyl dehydratase (PDT) remains to be elucidated although the catalytic activity was observed in extracts from Petunia petals [PMID 24270997].
